One subsystem of EMBL GEMs Tenacibaculum ovolyticum DSM 18103, a genome-scale metabolic model of Tenacibaculum ovolyticum DSM 18103: 22 reactions and 16 genes.
The model file names no subsystems; reactions are grouped by the subsystem or pathway that their identifiers have in BiGG, VMH, KEGG or MetaCyc, so a group may be only a fragment of its pathway.

reaction | equation | compartment | EC | gene rule | PMID
Calcium / sodium antiporter (1:1) | Calcium [cytosol] + Sodium [periplasm] <=> Sodium [cytosol] + Calcium [periplasm] | several | - | WP_028887578.1 | -
Chloride transport out via proton antiport (2:1) (periplasm) | H+ [cytosol] + 2 Chloride [periplasm] => 2 Chloride [cytosol] + H+ [periplasm] | several | - | WP_028888707.1 | -
Cobalt (Co+2) transport out via proton antiport (periplasm) | Co2+ [cytosol] + H+ [periplasm] => H+ [cytosol] + Co2+ [periplasm] | several | - | WP_043706725.1 | -
Copper transport in via permease (no H+) | Cu2+ [periplasm] => Cu2+ [cytosol] | several | - | - | -
Iron (II) transport via ABC system (periplasm) | ATP [cytosol] + H2O [cytosol] + Fe2+ [periplasm] => ADP [cytosol] + Fe2+ [cytosol] + H+ [cytosol] + Phosphate [cytosol] | several | - | WP_028890277.1 | -
Iron (III) transport via ABC system (periplasm to cytoplasm) | ATP [cytosol] + H2O [cytosol] + Fe3+ [periplasm] => ADP [cytosol] + Fe3+ [cytosol] + H+ [cytosol] + Phosphate [cytosol] | several | 3.6.3.30 | WP_028889607.1 and WP_028889609.1 and WP_051263782.1 | -
Magnesium (Mg+2) ABC transporter (ubtake, periplasm) | ATP [cytosol] + H2O [cytosol] + Magnesium [periplasm] => ADP [cytosol] + H+ [cytosol] + Magnesium [cytosol] + Phosphate [cytosol] | several | 3.6.3.2 | WP_028888264.1 | -
Manganese (Mn+2) transport out via proton antiport (periplasm) | Mn2+ [cytosol] + H+ [periplasm] => H+ [cytosol] + Mn2+ [periplasm] | several | - | WP_043706725.1 | -
Sodium proton antiporter (H:NA is 1.5) (periplasm) | 2 Sodium [cytosol] + 3 H+ [periplasm] => 3 H+ [cytosol] + 2 Sodium [periplasm] | several | - | WP_028888597.1 | -
Sodium transport out via proton antiport (cytoplasm to periplasm) | Sodium [cytosol] + H+ [periplasm] => H+ [cytosol] + Sodium [periplasm] | several | - | WP_028889009.1 or WP_028889081.1 or WP_028890496.1 | -
Ammonia reversible transport (periplasm) | Ammonium [periplasm] <=> Ammonium [cytosol] | several | - | none (spontaneous) | -
Nickle (Ni+2) transport out via proton antiport (periplasm) | Nickel [cytosol] + H+ [periplasm] => H+ [cytosol] + Nickel [periplasm] | several | - | WP_043706725.1 | -
Nitrate transport in via nitrite antiport (periplasm) | Nitrite [cytosol] + Nitrate [periplasm] => Nitrate [cytosol] + Nitrite [periplasm] | several | - | - | -
Phosphate reversible transport via symport (periplasm) | H+ [periplasm] + Phosphate [periplasm] <=> H+ [cytosol] + Phosphate [cytosol] | several | - | WP_028889925.1 | -
Salmochelin S4 Fe III transport via ABC system periplasm | ATP [cytosol] + H2O [cytosol] + Salmochelin-S4-Fe-III [periplasm] => ADP [cytosol] + H+ [cytosol] + Phosphate [cytosol] + Salmochelin-S4-Fe-III [cytosol] | several | - | - | -
Salmochelin S4 Fe III reduction Fe III unloading | Reduced riboflavin + 2 Salmochelin-S4-Fe-III => 2 Fe2+ + 2 H+ + Riboflavin + 2 Salmochelin-S4 | cytosol | - | - | -
Salmochelin S4 transport secretion periplasm | H+ [periplasm] + Salmochelin-S4 [periplasm] => H+ [cytosol] + Salmochelin-S4 [extracellular space] | several | - | - | -
Sulfate transport via ABC system (periplasm) | ATP [cytosol] + H2O [cytosol] + Sulfate [periplasm] => ADP [cytosol] + H+ [cytosol] + Phosphate [cytosol] + Sulfate [cytosol] | several | 3.6.3.25 | - | -
Potassium transport in via proton symport (periplasm) | H+ [periplasm] + Potassium [periplasm] => H+ [cytosol] + Potassium [cytosol] | several | - | WP_028887492.1 or WP_028888504.1 or (WP_028887492.1 and WP_028887493.1) | -
Potassium transport out via proton antiport (periplasm) | Potassium [cytosol] + H+ [periplasm] => H+ [cytosol] + Potassium [periplasm] | several | - | WP_028889081.1 | -
Zinc (Zn+2) transport out via proton antiport (periplasm) | Zinc [cytosol] + H+ [periplasm] => H+ [cytosol] + Zinc [periplasm] | several | - | WP_043706725.1 | -
Zinc transport in via permease (no H+) | Zinc [periplasm] => Zinc [cytosol] | several | - | - | -

Genes: WP_028887578.1, WP_028888707.1, WP_043706725.1, WP_028890277.1, WP_028889607.1, WP_028889609.1, WP_051263782.1, WP_028887492.1, WP_028888504.1, WP_028887493.1, WP_028889081.1, WP_028888264.1, WP_028888597.1, WP_028889009.1, WP_028890496.1, WP_028889925.1

Subsystem: Inorganic Ion Transport and Metabolism